Protoporphyrin-IX biosynthesis in Grus americana

Class: Porphyrin-containing compound metabolism. Proteins placed by automatic annotation (unreviewed entries).

Sub-pathway: 5-aminolevulinate from glycine
Step 1 of 1: 5-aminolevulinate synthase (EC 2.3.1.37). Genes: Alas1 (GRUAME_R08690, A0A850UEI4)
  succinyl-CoA + glycine + H(+) = 5-aminolevulinate + CO2 + CoA [RHEA:12921]

Sub-pathway: coproporphyrinogen-III from 5-aminolevulinate
Step 1 of 4: porphobilinogen synthase (EC 4.2.1.24). Genes: Alad (GRUAME_R04439, A0A850U309)
  2 5-aminolevulinate = porphobilinogen + 2 H2O + H(+) [RHEA:24064]
Step 2 of 4: hydroxymethylbilane synthase (EC 2.5.1.61). Genes: Hmbs (GRUAME_R00418, A0A850TM42)
  4 porphobilinogen + H2O = hydroxymethylbilane + 4 NH4(+) [RHEA:13185]
Step 3 of 4: uroporphyrinogen-III synthase (EC 4.2.1.75). Genes: Uros (GRUAME_R13393, A0A850U275)
  hydroxymethylbilane = uroporphyrinogen III + H2O [RHEA:18965]
Step 4 of 4: uroporphyrinogen decarboxylase (EC 4.1.1.37). Genes: Urod (GRUAME_R12734, A0A850TI23)
  uroporphyrinogen III + 4 H(+) = coproporphyrinogen III + 4 CO2 [RHEA:19865]
  uroporphyrinogen I + 4 H(+) = coproporphyrinogen I + 4 CO2 [RHEA:31239]

Sub-pathway: protoporphyrinogen-IX from coproporphyrinogen-III (O2 route)
Step 1 of 1: coproporphyrinogen oxidase (EC 1.3.3.3). Genes: Cpox (GRUAME_R14016, A0A850U160)
  coproporphyrinogen III + O2 + 2 H(+) = protoporphyrinogen IX + 2 CO2 + 2 H2O [RHEA:18257]
